Redox homeostasis > ascorbate-based redox regulation > ascorbate metabolism > L-galactose biosynthesis pathway > L-galactose dehydrogenase (GalDH)
Triticum dicoccoides, MapMan bin assignment (PLAZA 5.0)

Identifier: 10.5.6.1.7
Parent bin: Redox homeostasis > ascorbate-based redox regulation > ascorbate metabolism > L-galactose biosynthesis pathway

Genes assigned to this bin (2):
- TRIDC5AG008650
- TRIDC5BG009950
